Clusters of the STRING functional association network
Organism: Rhodanobacter denitrificans

Mixed, incl. DSBA-like thioredoxin domain, and Tetracycline resistance protein TetA/multidrug resistance protein MdtG: AGG90573.1, AGG90574.1, AGG90575.1, AGG90576.1, AGG90577.1, AGG90578.1
Mixed, incl. Peptidase S26, and K Homology domain, type 2: recO, era, AGG89343.1, AGG89344.1, lepA
Mixed, incl. Glyoxalase-like domain, group 6, and YgjP-like, metallopeptidase domain: AGG87695.1, AGG87696.1, AGG87697.1, AGG89313.1, AGG89314.1, AGG89315.1, AGG89316.1
Mixed, incl. RIO1 family, and Metal-dependent hydrolase HDOD: AGG89528.1, AGG89529.1, AGG89530.1, AGG89531.1, AGG89532.1
Mostly uncharacterized, incl. RNA pseudouridylate synthase, and rRNA processing: AGG87492.1, AGG87493.1, AGG87494.1, AGG87495.1, srkA, AGG87497.1, AGG87796.1, AGG87797.1, AGG87798.1, AGG88386.1, AGG88387.1, AGG88388.1, AGG89520.1, AGG89521.1, AGG89522.1, AGG89523.1, AGG89524.1, AGG89525.1, AGG89526.1, AGG89604.1, AGG89605.1, AGG89606.1, AGG89607.1, AGG89608.1
Mostly uncharacterized, incl. RNA pseudouridylate synthase, and Peptidase M61: AGG87796.1, AGG87797.1, AGG87798.1, AGG88386.1, AGG88387.1, AGG88388.1, AGG89520.1, AGG89521.1, AGG89522.1, AGG89523.1, AGG89524.1, AGG89525.1, AGG89526.1, AGG89604.1, AGG89605.1, AGG89606.1, AGG89607.1, AGG89608.1
Mixed, incl. RNA pseudouridylate synthase, and Peptidase M61: AGG89520.1, AGG89521.1, AGG89522.1, AGG89523.1, AGG89524.1, AGG89525.1, AGG89526.1, AGG89604.1, AGG89605.1, AGG89606.1, AGG89607.1, AGG89608.1
Mixed, incl. RNA pseudouridylate synthase, and Methyltransferase small domain: AGG89520.1, AGG89521.1, AGG89522.1, AGG89524.1, AGG89525.1, AGG89526.1
Mixed, incl. Transcriptional repressor, C-terminal, and Peptidase M24: AGG87796.1, AGG87797.1, AGG87798.1, AGG88386.1, AGG88387.1, AGG88388.1
Mixed, incl. PUA domain superfamily, and Protein serine kinase activity: AGG87492.1, AGG87493.1, AGG87494.1, AGG87495.1, srkA, AGG87497.1
Mixed, incl. Cytochrome c-like domain superfamily, and Cytochrome-c oxidase activity: AGG87433.1, AGG87611.1, AGG87709.1, AGG87710.1, AGG87711.1, AGG87712.1, AGG87713.1, tpx, AGG87913.1, AGG87914.1, AGG88164.1, AGG88165.1, AGG88823.1, AGG88824.1, AGG88825.1, AGG88826.1, AGG88827.1, AGG88828.1, AGG88961.1, AGG88962.1, AGG89296.1, AGG89297.1, AGG89298.1, AGG89299.1, AGG89300.1, AGG89301.1, AGG89302.1, AGG89396.1, AGG89758.1, AGG89803.1, AGG89804.1, AGG89805.1, AGG89806.1, AGG89848.1, AGG89849.1, AGG89850.1, AGG89851.1, AGG89852.1, AGG89853.1, AGG89854.1, AGG89951.1, AGG89957.1, AGG89993.1, AGG89994.1, AGG89995.1, AGG89996.1, nirK, AGG90501.1, AGG90704.1, AGG90705.1, AGG90727.1, AGG90806.1
Mixed, incl. Cytochrome c-like domain superfamily, and Cytochrome-c oxidase activity: AGG87433.1, AGG87709.1, AGG87710.1, AGG87711.1, AGG87712.1, AGG87713.1, tpx, AGG87913.1, AGG87914.1, AGG88164.1, AGG88165.1, AGG88823.1, AGG88824.1, AGG88825.1, AGG88826.1, AGG88827.1, AGG88828.1, AGG88961.1, AGG88962.1, AGG89296.1, AGG89297.1, AGG89298.1, AGG89299.1, AGG89300.1, AGG89301.1, AGG89302.1, AGG89396.1, AGG89758.1, AGG89848.1, AGG89849.1, AGG89850.1, AGG89851.1, AGG89852.1, AGG89853.1, AGG89854.1, AGG89951.1, AGG89957.1, nirK, AGG90501.1, AGG90704.1, AGG90705.1, AGG90727.1, AGG90806.1
Cytochrome c, and Respiratory chain complex IV: AGG87433.1, AGG87913.1, AGG87914.1, AGG88164.1, AGG88165.1, AGG88823.1, AGG88824.1, AGG88825.1, AGG88826.1, AGG88827.1, AGG88828.1, AGG88961.1, AGG88962.1, AGG89296.1, AGG89297.1, AGG89298.1, AGG89299.1, AGG89300.1, AGG89301.1, AGG89302.1, AGG89758.1, AGG90501.1, AGG90704.1, AGG90705.1, AGG90806.1
Mixed, incl. Cytochrome c, and Respiratory chain complex IV: AGG88823.1, AGG88824.1, AGG88825.1, AGG88826.1, AGG88827.1, AGG88828.1, AGG89296.1, AGG89297.1, AGG89298.1, AGG89299.1, AGG89300.1, AGG89301.1, AGG89302.1, AGG89758.1
Mixed, incl. Respiratory chain, and Cytochrome c oxidase, monohaem subunit/FixO: AGG89296.1, AGG89297.1, AGG89298.1, AGG89299.1, AGG89301.1, AGG89302.1
Mixed, incl. Respiratory chain complex IV, and Cytochrome c oxidase, monohaem subunit/FixO: AGG88824.1, AGG88825.1, AGG88826.1, AGG88827.1, AGG88828.1
Cytochrome c, and RDD family: AGG87433.1, AGG87913.1, AGG87914.1, AGG88164.1, AGG88165.1, AGG88961.1, AGG88962.1, AGG90501.1, AGG90704.1, AGG90705.1, AGG90806.1
Membrane-bound alcohol dehydrogenase, cytochrome c subunit, and Cytochrome c-like domain superfamily: AGG88164.1, AGG88165.1, AGG88961.1, AGG88962.1, AGG90704.1, AGG90705.1
mRNA metabolic process, and LSM domain superfamily: pnp, hfq, rne, pcnB, AGG89718.1
Mixed, incl. Nitrogen metabolism, and Siderophore metabolic process: AGG87711.1, AGG87712.1, AGG89396.1, AGG89848.1, AGG89849.1, AGG89850.1, AGG89851.1, AGG89852.1, AGG89853.1, AGG89854.1, AGG89951.1, AGG89957.1, nirK, AGG90727.1
Mixed, incl. Cytochrome-c oxidase activity, and ABC-2 family transporter protein: AGG89849.1, AGG89850.1, AGG89851.1, AGG89852.1, AGG89853.1, AGG89854.1, AGG89951.1
Nitrite reductase activity, and Cytochrome c oxidase subunit I: AGG87711.1, AGG87712.1, AGG89396.1, AGG89957.1, nirK, AGG90727.1
Mixed, incl. Protein stabilization, and Domain of unknown function DUF2249: AGG87611.1, AGG89993.1, AGG89994.1, AGG89995.1, AGG89996.1
Mixed, incl. Paraquat-inducible protein A, and Mce/MlaD: AGG87265.1, AGG87266.1, AGG87267.1, AGG87268.1, AGG87269.1, AGG87270.1, AGG88285.1, AGG88286.1, AGG88287.1, AGG88288.1, AGG88681.1, AGG88682.1, AGG90993.1, AGG90994.1
Mixed, incl. GMC oxidoreductase, and Membrane-bound alcohol dehydrogenase, cytochrome c subunit: AGG87265.1, AGG87266.1, AGG87267.1, AGG87268.1, AGG87269.1, AGG87270.1
Mixed, incl. Paraquat-inducible protein A, and Mce/MlaD: AGG88285.1, AGG88286.1, AGG88287.1, AGG88288.1, AGG90993.1, AGG90994.1
Mixed, incl. ABC-type uncharacterized transport system, and Siderophore metabolic process: AGG89504.1, AGG89505.1, AGG89807.1, AGG89808.1, AGG89809.1, AGG89810.1, AGG90614.1, AGG90615.1, AGG90616.1, AGG90617.1, mutM
Mixed, incl. Ribosomal protein S13-like, H2TH, and ABC-type uncharacterized transport system: AGG90614.1, AGG90615.1, AGG90616.1, AGG90617.1, mutM
Mixed, incl. YceI-like domain, and Prokaryotic cytochrome b561: AGG87274.1, AGG87589.1, AGG87590.1, AGG87803.1, AGG87813.1, AGG87814.1, AGG87815.1, AGG87816.1, AGG87818.1, AGG87819.1, AGG88449.1, AGG88450.1, AGG88451.1, AGG88452.1, AGG88453.1, AGG89427.1, AGG89428.1, AGG89429.1, AGG89430.1, AGG89431.1, AGG89952.1, AGG89953.1, AGG89954.1, AGG89955.1, AGG90456.1
Mixed, incl. YceI-like domain, and Prokaryotic cytochrome b561: AGG87589.1, AGG87590.1, AGG87803.1, AGG87813.1, AGG87814.1, AGG87815.1, AGG87816.1, AGG87818.1, AGG87819.1, AGG89952.1, AGG89953.1, AGG89954.1, AGG89955.1
YceI-like domain, and Ferrous iron transport protein B: AGG87803.1, AGG87813.1, AGG87814.1, AGG87815.1, AGG87816.1
Mixed, incl. Macro domain, and Crp-type HTH domain: AGG87589.1, AGG87590.1, AGG89952.1, AGG89953.1, AGG89954.1, AGG89955.1
Mixed, incl. ChrB, C-terminal domain, and Cytochrome cd1-nitrite reductase-like, haem d1 domain superfamily: AGG87274.1, AGG88449.1, AGG88450.1, AGG88451.1, AGG88452.1, AGG88453.1, AGG89427.1, AGG89428.1, AGG89429.1, AGG89430.1, AGG89431.1, AGG90456.1
Mixed, incl. Cytochrome cd1-nitrite reductase-like, haem d1 domain superfamily, and Prokaryotic cytochrome b561: AGG87274.1, AGG89427.1, AGG89428.1, AGG89429.1, AGG89430.1, AGG89431.1
ChrB, C-terminal domain, and Cytochrome cd1-nitrite reductase-like, haem d1 domain superfamily: AGG88449.1, AGG88450.1, AGG88451.1, AGG88452.1, AGG88453.1
Mixed, incl. Prosthetic group metabolic process, and Nitrogen metabolism: AGG87489.1, AGG87490.1, AGG87491.1, AGG87652.1, AGG88235.1, AGG88236.1, AGG88237.1, AGG88238.1, AGG88300.1, AGG88835.1, AGG88836.1, AGG88888.1, AGG88889.1, AGG89508.1, AGG89962.1, AGG89963.1, AGG89964.1, AGG89965.1, modC, AGG89968.1, AGG89969.1, AGG89970.1, AGG89971.1, AGG89972.1, AGG89973.1, AGG89974.1, AGG89975.1, AGG89976.1, AGG89977.1, AGG89978.1, AGG89979.1, AGG89980.1, moaA, AGG89982.1, AGG89983.1, AGG90267.1, AGG90268.1, AGG90269.1, AGG90270.1
Mixed, incl. Prosthetic group metabolic process, and Nitrogen metabolism: AGG88300.1, AGG88835.1, AGG88836.1, AGG88888.1, AGG88889.1, AGG89508.1, AGG89962.1, AGG89963.1, AGG89964.1, AGG89965.1, modC, AGG89968.1, AGG89969.1, AGG89970.1, AGG89971.1, AGG89972.1, AGG89973.1, AGG89974.1, AGG89975.1, AGG89976.1, AGG89977.1, AGG89978.1, AGG89979.1, AGG89980.1, moaA, AGG89982.1, AGG89983.1, AGG90267.1, AGG90268.1, AGG90269.1, AGG90270.1
Mixed, incl. Prosthetic group metabolic process, and Nitrate metabolic process: AGG88300.1, AGG89508.1, AGG89964.1, AGG89965.1, modC, AGG89968.1, AGG89969.1, AGG89970.1, AGG89971.1, AGG89972.1, AGG89973.1, AGG89974.1, AGG89975.1, AGG89976.1, AGG89977.1, AGG89978.1, AGG89979.1, AGG89980.1, moaA, AGG89982.1, AGG89983.1, AGG90267.1, AGG90268.1, AGG90269.1, AGG90270.1
Mixed, incl. Prosthetic group metabolic process, and Nitrate metabolic process: AGG88300.1, AGG89964.1, AGG89965.1, modC, AGG89968.1, AGG89969.1, AGG89970.1, AGG89971.1, AGG89972.1, AGG89973.1, AGG89974.1, AGG89975.1, AGG89976.1, AGG89977.1, AGG89978.1, AGG89979.1, AGG89980.1, moaA, AGG89982.1, AGG89983.1
Prosthetic group metabolic process, and Molybdate ion transport: AGG89964.1, AGG89965.1, modC, AGG89975.1, AGG89976.1, AGG89977.1, AGG89978.1, AGG89979.1, AGG89980.1, moaA, AGG89983.1
